MapMan bin: Secondary metabolism > terpenoids
Species: Phyllostachys edulis
Database: MapMan bin assignment (PLAZA 5.0)
Identifier: 9.1
Parent bin: Secondary metabolism
Child terms with annotated genes: Secondary metabolism > terpenoids > mevalonate pathway (32); Secondary metabolism > terpenoids > methylerythritol phosphate (MEP) pathway (23); Secondary metabolism > terpenoids > isoprenyl diphosphate biosynthesis (21); Secondary metabolism > terpenoids > terpene biosynthesis (77); Secondary metabolism > terpenoids > cycloartenol biosynthesis (12); Secondary metabolism > terpenoids > carotenoid biosynthesis (41)

Secondary metabolism > terpenoids > mevalonate pathway (32):
- PH02Gene00923
- PH02Gene01632
- PH02Gene01687
- PH02Gene03038
- PH02Gene03556
- PH02Gene04633
- PH02Gene06879
- PH02Gene07047
- PH02Gene08685
- PH02Gene12621
- PH02Gene13285
- PH02Gene14103
- PH02Gene16160
- PH02Gene16789
- PH02Gene19660
- PH02Gene20453
- PH02Gene21321
- PH02Gene21584
- PH02Gene22749
- PH02Gene24433
- PH02Gene25183
- PH02Gene32245
- PH02Gene32702
- PH02Gene37510
- PH02Gene37687
- PH02Gene37737
- PH02Gene41614
- PH02Gene44781
- PH02Gene47371
- PH02Gene48826
- PH02Gene48866
- PH02Gene49524

Secondary metabolism > terpenoids > methylerythritol phosphate (MEP) pathway (23):
PH02Gene01477, PH02Gene03350, PH02Gene06218, PH02Gene07905, PH02Gene10723, PH02Gene12161, PH02Gene14026, PH02Gene16759, PH02Gene18228, PH02Gene19646, PH02Gene22727, PH02Gene26517, PH02Gene27366, PH02Gene27589, PH02Gene28094, PH02Gene28181, PH02Gene28858, PH02Gene29284, PH02Gene32487, PH02Gene40431, PH02Gene40786, PH02Gene43683, PH02Gene46659

Secondary metabolism > terpenoids > isoprenyl diphosphate biosynthesis (21):
- PH02Gene00438
- PH02Gene01451
- PH02Gene01535
- PH02Gene04524
- PH02Gene06534
- PH02Gene06571
- PH02Gene08799
- PH02Gene13327
- PH02Gene14426
- PH02Gene15873
- PH02Gene17029
- PH02Gene17903
- PH02Gene20656
- PH02Gene21106
- PH02Gene27528
- PH02Gene34705
- PH02Gene36024
- PH02Gene38408
- PH02Gene40477
- PH02Gene40478
- PH02Gene42647

Secondary metabolism > terpenoids > terpene biosynthesis (77):
PH02Gene18757, PH02Gene31256, PH02Gene39252, PH02Gene15749, PH02Gene48658, PH02Gene05612, PH02Gene43517, PH02Gene42207, PH02Gene37991, PH02Gene40628, PH02Gene41599, PH02Gene38812, PH02Gene48328, PH02Gene33934, PH02Gene45986, PH02Gene09155, PH02Gene49330, PH02Gene10105, PH02Gene44577, PH02Gene38965, PH02Gene31673, PH02Gene00758, PH02Gene24471, PH02Gene50914, PH02Gene43442,
PH02Gene10445, PH02Gene35097, PH02Gene33197, PH02Gene05613, PH02Gene44983, PH02Gene10446, PH02Gene37084, PH02Gene41600, PH02Gene10447, PH02Gene45068, PH02Gene50652, PH02Gene29760, PH02Gene09086, PH02Gene46505, PH02Gene40249, PH02Gene28704, PH02Gene09149, PH02Gene18758, PH02Gene09701, PH02Gene50114, PH02Gene47834, PH02Gene49242, PH02Gene40255, PH02Gene48178, PH02Gene49482,
PH02Gene40629, PH02Gene26515, PH02Gene31516, PH02Gene51084, PH02Gene38966, PH02Gene49852, PH02Gene28703, PH02Gene40251, PH02Gene15747, PH02Gene31515, PH02Gene50641, PH02Gene48399, PH02Gene14338, PH02Gene09088, PH02Gene17926, PH02Gene14342, PH02Gene40256, PH02Gene09151, PH02Gene38876, PH02Gene38814, PH02Gene35096, PH02Gene38960, PH02Gene36778, PH02Gene29385, PH02Gene09083,
PH02Gene46262, PH02Gene29384

Secondary metabolism > terpenoids > cycloartenol biosynthesis (12):
PH02Gene14338, PH02Gene29384, PH02Gene49226, PH02Gene19154, PH02Gene43841, PH02Gene27859, PH02Gene15780, PH02Gene18862, PH02Gene43157, PH02Gene42720, PH02Gene50125, PH02Gene29274

Secondary metabolism > terpenoids > carotenoid biosynthesis (41):
PH02Gene14862 PH02Gene19496 PH02Gene05901 PH02Gene10404 PH02Gene39979 PH02Gene30313 PH02Gene04167 PH02Gene00881 PH02Gene22570 PH02Gene02980 PH02Gene42077 PH02Gene22046 PH02Gene04762 PH02Gene49300 PH02Gene28640 PH02Gene28284 PH02Gene44220 PH02Gene29430 PH02Gene11286 PH02Gene35108 PH02Gene00605 PH02Gene20218 PH02Gene02171 PH02Gene30554 PH02Gene14302
PH02Gene46733 PH02Gene31041 PH02Gene31042 PH02Gene05482 PH02Gene01950 PH02Gene19716 PH02Gene45013 PH02Gene10944 PH02Gene08431 PH02Gene01559 PH02Gene09283 PH02Gene29907 PH02Gene34591 PH02Gene37228 PH02Gene42507 PH02Gene18044
